Organism: Zasmidium cellare ATCC 36951. Proteins placed by automatic annotation (unreviewed entries).

Sub-pathway: lanosterol from farnesyl diphosphate
Step 1 of 3: squalene synthase (EC 2.5.1.21). Genes: M409DRAFT_62743 (A0A6A6D3X0)
  2 (2E,6E)-farnesyl diphosphate + NADH + H(+) = squalene + 2 diphosphate + NAD(+) [RHEA:32299]
  2 (2E,6E)-farnesyl diphosphate + NADPH + H(+) = squalene + 2 diphosphate + NADP(+) [RHEA:32295]
Step 2 of 3: squalene monooxygenase (EC 1.14.14.17). Genes: M409DRAFT_24950 (A0A6A6CE88)
  squalene + reduced [NADPH--hemoprotein reductase] + O2 = (S)-2,3-epoxysqualene + oxidized [NADPH--hemoprotein reductase] + H2O + H(+) [RHEA:25282]

Pathway: lanosterol biosynthesis (terpene metabolism) in Zasmidium cellare ATCC 36951.
